Glycine biosynthesis in Chitinophaga cymbidii

Class: Amino-acid biosynthesis. Proteins placed by automatic annotation (unreviewed entries).

Sub-pathway: glycine from L-serine
Step 1 of 1: glycine hydroxymethyltransferase (EC 2.1.2.1). Genes: glyA (CCY01nite_07020, A0A512RFG6)
  (6R)-5,10-methylene-5,6,7,8-tetrahydrofolate + glycine + H2O = (6S)-5,6,7,8-tetrahydrofolate + L-serine [RHEA:15481]
